Organism: Alpinimonas psychrophila. Proteins placed by automatic annotation (unreviewed entries).

Sub-pathway: (4-hydroxyphenyl)pyruvate from prephenate (NAD(+) route)
Step 1 of 1: prephenate dehydrogenase (EC 1.3.1.12). Genes: FB555_000363 (A0A7W3JSH1)
  prephenate + NAD(+) = 3-(4-hydroxyphenyl)pyruvate + CO2 + NADH [RHEA:13869]

Pathway: L-tyrosine biosynthesis (amino-acid biosynthesis) in Alpinimonas psychrophila.
